Protoheme biosynthesis in Nicotiana sylvestris

Class: Porphyrin-containing compound metabolism. Proteins placed by automatic annotation (unreviewed entries).

Sub-pathway: protoheme from protoporphyrin-IX
Step 1 of 1: protoporphyrin ferrochelatase (EC 4.98.1.1). Genes: LOC104232603 (A0A1U7X393)
  heme b + 2 H(+) = protoporphyrin IX + Fe(2+) [RHEA:22584]
